(R)-mevalonate degradation in Gemella bergeri ATCC 700627

Class: Metabolic intermediate metabolism. Proteins placed by automatic annotation (unreviewed entries).

Sub-pathway: (S)-3-hydroxy-3-methylglutaryl-CoA from (R)-mevalonate
Step 1 of 1: hydroxymethylglutaryl-CoA reductase (EC 1.1.1.88). Genes: HMPREF1983_00516 (U2S9T3)
  (R)-mevalonate + 2 NAD(+) + CoA = (3S)-3-hydroxy-3-methylglutaryl-CoA + 2 NADH + 2 H(+) [RHEA:14833]
